EMBL GEMs Magnetospirillum magneticum AMB 1: genome-scale metabolic model of Magnetospirillum magneticum AMB 1
Built automatically with CarveMe from the RefSeq genome (Machado et al. 2018, PMID 30192979).

The model has 1528 reactions, 1151 metabolites and 779 genes. Metabolites by compartment: cytosol 829, periplasm 185, extracellular space 137.
The model file names no subsystems; reactions are grouped by the subsystem or pathway that their identifiers have in BiGG, VMH, KEGG or MetaCyc, so a group may be only a fragment of its pathway.

Subsystems (reactions, genes):
- Exchange and demand reactions: 138, 0
- Cofactor and Prosthetic Group Biosynthesis: 130, 107
- Cell Envelope Biosynthesis: 120, 52
- Transport, Inner Membrane: 116, 56
- Glycerophospholipid metabolism: 109, 15
- Transport, Outer Membrane Porin: 71, 8
- Nucleotide Salvage Pathway: 66, 57
- Alternate Carbon Metabolism: 64, 66
- Lipopolysaccharide Biosynthesis / Recycling: 57, 31
- Membrane Lipid Metabolism: 51, 28
- Transport: 46, 52
- Inorganic Ion Transport and Metabolism: 34, 35
- Arginine and proline metabolism: 32, 25
- Murein Recycling: 29, 21
- Transport, extracellular: 22, 7
- Tyrosine, Tryptophan, and Phenylalanine Metabolism: 22, 28
- Oxidative Phosphorylation: 21, 28
- Purine and Pyrimidine Biosynthesis: 20, 19
- Glycolysis / Gluconeogenesis: 19, 26
- Transport, Outer Membrane: 18, 7
- PHAs Metabolism: 16, 2
- Valine, leucine, and isoleucine metabolism: 14, 13
- Reactions with no subsystem: 14, 10
- Murein Biosynthesis: 13, 10
- Methionine Metabolism: 13, 12
- Threonine and Lysine Metabolism: 13, 18
- Cysteine Metabolism: 12, 20
- Aromatic Compound degradation: 11, 6
- Histidine metabolism: 11, 13
- Folate Metabolism: 11, 7
- Amino Acid Metabolism: 9, 4
- Citric Acid Cycle: 9, 11
- Alanine and Aspartate Metabolism: 8, 14
- Glycine and Serine Metabolism: 8, 7
- Pyruvate metabolism: 7, 9
- Nitrogen metabolism: 7, 7
- Pentose phosphate pathway: 7, 7
- 4 hydroxyphenylacetate catabolism: 6, 6
- Vitamins and Cofactor Biosynthesis: 6, 4
- Lysine metabolism: 6, 4
- Energy Metabolism: 6, 4
- Amino acids and related molecules: 6, 5
- Lipids: 5, 2
- Nucleotides: 4, 3
- TCA cycle: 4, 5
- Carbohydrates and related molecules: 4, 2
- Valine, leucine and isoleucine degradation: 4, 2
- Fatty Acid Metabolism: 4, 0
- Methylglyoxal Metabolism: 4, 3
- Anaplerotic Reactions: 4, 6
- Aromatic Acid Breakdown: 3, 4
- Aromatic Compounds Degradation, B Ketoadipate pathway: 3, 2
- Fatty Acid Degradation: 3, 4
- Nucleotides and nucleic acids: 3, 1
- Lysine biosynthesis: 3, 2
- Nucleotide Metabolism: 3, 3
- Membrane bioenergetics: 3, 1
- Pyrimidine metabolism: 3, 3
- Polyprenyl Metabolism: 3, 2
- Fatty acid activation: 3, 3
- Fructose and mannose metabolism: 3, 4
- Glutamate metabolism: 3, 5
- Glycine, serine, alanine, and threonine metabolism: 3, 2
- Central Metabolism: 3, 4
- NAD Metabolism: 3, 3
- Galactose metabolism: 2, 1
- Tryptophan metabolism: 2, 1
- Aromatic Compounds Degradation, Toluene Pathway: 2, 1
- Riboflavin metabolism: 2, 2
- Tyrosine metabolism: 2, 3
- Sugar Metabolism: 2, 0
- Biomass and maintenance functions: 2, 2
- Respiration: 2, 2
- Benzoate degradation: 1, 2
- Aminosugars metabolism: 1, 0
- Propanoate metabolism: 1, 3
- Coenzymes and prosthetic groups: 1, 1
- Purine metabolism (De novo): 1, 2
- Redox Metabolism: 1, 1
- Sulfur metabolism: 1, 1
- Cellulose Metabolism: 1, 0
- Glycine, serine and threonine metabolism: 1, 1
- Purine metabolism: 1, 0
- Phenylacetyl-CoA pathway: 1, 3
- Methane metabolism: 1, 2
- Phosphate and sulfur: 1, 0
- Respiratory chain: 1, 0
- Glyoxylate and dicarboxylate metabolism: 1, 1
- Glycerolipid metabolism: 1, 1
- Glutathione metabolism: 1, 1
- Butanoate metabolism: 1, 1
- Terpenoid backbone biosynthesis: 1, 1
- Photosynthesis: 1, 1
- 1 2 Propanediol Catabolism: 1, 0
- Channel-type facilitator: 1, 1
- Other: 1, 0
- Nitrite metabolism: 1, 1
- Phenylalanine metabolism: 1, 0
- Putative Transporters: 1, 1
- Vitamin B6 metabolism: 1, 2
- Alternate Carbon source: 1, 0
- Secondary transporters: 1, 0
- Alanine, aspartate and glutamate metabolism: 1, 1
- Oxidoreduction of electron transfer metabolites: 1, 1
- SUCC transport: 1, 1
- Lipopolysaccharide biosynthesis: 1, 1
- Cofactor and Prosthetic Group Metabolism: 1, 3
- ATP-driven transport: 1, 10
- Aminosugar metabolism: 1, 1

Biomass reaction Biomass reaction: 0.000215957 10-Formyltetrahydrofolate + 0.497466 L-Alanine + 0.000215957 S-Adenosyl-L-methionine + 0.286451 L-Arginine + 0.233442 L-Asparagine + 0.233442 L-Aspartate + 52.4155 ATP + 0.00504062 Calcium + 0.00504062 Chloride + 0.000557809 Coenzyme A + 9.68419e-05 Co2+ + 0.129292 CTP + 0.000686609 Cu2+ + 0.0886878 L-Cysteine + 0.0253397 DATP + 0.0261638 DCTP + 0.0261638 DGTP + 0.0253397 DTTP + 0.000215957 Flavin adenine dinucleotide oxidized + 0.00650293 Fe2+ + 0.00756142 Fe3+ + 0.254849 L-Glutamine + 0.254849 L-Glutamate + 0.59329 Glycine + 0.208303 GTP + 47.0666 H2O + 0.0917461 L-Histidine + 0.281354 L-Isoleucine + 0.189029 Potassium + 0.436303 L-Leucine + 0.332324 L-Lysine + 0.148832 L-Methionine + 0.00840103 Magnesium + 0.000215957 5,10-Methylenetetrahydrofolate + 0.000669178 Mn2+ + 9.68419e-05 Menaquinol 8 + 0.00177318 Nicotinamide adenine dinucleotide + 0.000432883 Nicotinamide adenine dinucleotide phosphate + 0.179414 L-Phenylalanine + 0.214074 L-Proline + 0.000215957 Pyridoxal 5'-phosphate + 0.000215957 Riboflavin + 0.208977 L-Serine + 0.004201 Sulfate + 0.000215957 5,6,7,8-Tetrahydrofolate + 0.000215957 Thiamine diphosphate + 0.245675 L-Threonine + 0.0550478 L-Tryptophan + 0.133541 L-Tyrosine + 0.0968419 Undecaprenyl-diphospho-N-acetylmuramoyl-(N-acetylglucosamine)-L-ala-D-glu-meso-2,6-diaminopimeloyl-D-ala-D-ala + 0.139553 UTP + 0.409798 L-Valine + 0.000330231 Zinc => 52.2462 ADP + 52.2462 H+ + 52.242 Phosphate + 0.749462 Diphosphate